# Wnt1
Organism: Mus musculus (translated from human by orthology)
Evidence: text mining, prediction, high-throughput screens or automatic expansion of pathway diagrams; not curated as such by hand
Identifier: P04426
Protein name: Proto-oncogene Wnt-1

Text-mined or predicted regulation:
1. Gbx2 (Homeobox protein GBX-2) induces transcription of Wnt1 [ExTRI, GEREDB; PMID 11124114, 15790971]
2. Otx2 induces transcription of Wnt1 [ExTRI, GEREDB; PMID 11124114, 15790971]
3. Ar (Androgen receptor) induces transcription of Wnt1 [ExTRI; PMID 16474850]
4. Ascl1 (Achaete-scute homolog 1) induces transcription of Wnt1 [ExTRI; PMID 9790495]
5. Dlx4 (Homeobox protein DLX-4) induces transcription of Wnt1 [ExTRI; PMID 12711682]
6. Emx2 (Homeobox protein EMX2) induces transcription of Wnt1 [ExTRI; PMID 12668639]
7. En1 (Homeobox protein engrailed-1) induces transcription of Wnt1 [ExTRI; PMID 18522499]
8. Hnf4a (Hepatocyte nuclear factor 4-alpha) induces transcription of Wnt1 [ExTRI, PAZAR, DoRothEA confidence D; PMID 16474850]
9. Hoxd3 (Homeobox protein Hox-D3) induces transcription of Wnt1 [ExTRI; PMID 21929743]
10. Msx1 (Homeobox protein MSX-1) induces transcription of Wnt1 [GEREDB; PMID 12874124]
11. Mta1 (Metastasis-associated protein MTA1) induces transcription of Wnt1 [ExTRI; PMID 20682799]
12. Neurod1 (Neurogenic differentiation factor 1) induces transcription of Wnt1 [ExTRI; PMID 21374761]
13. Nkx6-1 (Homeobox protein Nkx-6.1) induces transcription of Wnt1 [ExTRI; PMID 23423436]
14. Nkx6-2 induces transcription of Wnt1 [ExTRI; PMID 23423436]
15. Pax2 induces transcription of Wnt1 [GEREDB; PMID 7586754]
16. Pax3 induces transcription of Wnt1 [ExTRI; PMID 18086577]
17. Pax5 (Paired box protein Pax-5) induces transcription of Wnt1 [ExTRI; PMID 18522499]
18. Pou3f1 (POU domain, class 3, transcription factor 1) represses transcription of Wnt1 [ExTRI, GEREDB; PMID 19527706]
19. Pou3f3 (POU domain, class 3, transcription factor 3) induces transcription of Wnt1 [ExTRI; PMID 19527706]
20. Pou4f1 (POU domain, class 4, transcription factor 1) induces transcription of Wnt1 [ExTRI; PMID 21374761]
21. Rara (Retinoic acid receptor alpha) induces transcription of Wnt1 [ExTRI; PMID 8619133]
22. Six3 (Homeobox protein SIX3) represses transcription of Wnt1 [GEREDB; PMID 18094027]
23. Zic1 (Zinc finger protein ZIC 1) induces transcription of Wnt1 [GEREDB; PMID 16892174]
24. Transcription factors without a cited paper, each regulates transcription of Wnt1: Ctbp2, Suz12 [ENCODE-proximal]; Ctcf [ENCODE-proximal, PAZAR, DoRothEA confidence D]; E2f1, Lef1 [RegNetwork, TRED, DoRothEA confidence D]; E2f4, Egr1, Esr1, Tfap2c [PAZAR, DoRothEA confidence D]; Mbd2 [ReMap, DoRothEA confidence D]